Organism: Aeoliella mucimassa Pan181, genome GCF_007748035.1 (Planctomycetota); 33 of 67 orthologous groups of one pathway present.

- DusA, tRNA-dihydrouridine synthase (COG0042; EC 1.3.1.91): Pan181_RS12755 (WP_145247199.1, 363 aa), Pan181_RS12935 (WP_145247231.1, 355 aa)
- MiaA, tRNA A37 N6-isopentenylltransferase MiaA (COG0324; EC 2.5.1.75): Pan181_RS17425 (WP_197528457.1, 313 aa)
- MiaB, tRNA A37 methylthiotransferase MiaB (COG0621; EC 2.8.4.3): Pan181_RS03540 (WP_145245514.1, 499 aa), Pan181_RS15635 (WP_145247952.1, 465 aa), Pan181_RS22400 (WP_145250446.1, 436 aa)
- MiaE, tRNA isopentenyl-2-thiomethyl-A37 hydroxylase MiaE (COG4445): Pan181_RS08035 (WP_145246336.1, 191 aa)
- TsaB, tRNA A37 threonylcarbamoyladenosine modification protein TsaB (COG1214): Pan181_RS19165 (WP_145249161.1, 234 aa)
- TsaC, tRNA A37 threonylcarbamoyladenosine synthetase subunit TsaC/SUA5/YrdC (COG0009; EC 2.7.7.87): Pan181_RS18775 (WP_145249021.1, 381 aa)
- TsaD, tRNA A37 threonylcarbamoyltransferase TsaD (COG0533; EC 2.3.1.234): Pan181_RS20360 (WP_231943657.1, 376 aa)
- TsaE, tRNA A37 threonylcarbamoyladenosine biosynthesis protein TsaE (COG0802): Pan181_RS08590 (WP_145246436.1, 149 aa)
- TrmB, tRNA G46 N7-methylase TrmB (COG0220; EC 2.1.1.33): Pan181_RS07930 (WP_145246318.1, 217 aa)
- TrmD, tRNA G37 N-methylase TrmD (COG0336; EC 2.1.1.228): Pan181_RS20550 (WP_145249617.1, 239 aa)
- MnmA, tRNA U34 2-thiouridine synthase MnmA/TrmU, contains the PP-loop ATPase domain (COG0482; EC 2.8.1.13): Pan181_RS23390 (WP_145250937.1, 369 aa)
- MnmE, tRNA U34 5-carboxymethylaminomethyl modifying GTPase MnmE/TrmE (COG0486): Pan181_RS02140 (WP_145245270.1, 448 aa), Pan181_RS02145 (WP_145245271.1, 518 aa), Pan181_RS19150 (WP_145249157.1, 445 aa), Pan181_RS23750 (WP_145251109.1, 384 aa)
- MnmG, tRNA U34 5-carboxymethylaminomethyl modifying enzyme MnmG/GidA (COG0445): Pan181_RS09320 (WP_145246562.1, 611 aa)
- PcnB, tRNA nucleotidyltransferase/poly(A) polymerase (COG0617; EC 2.7.7.72): Pan181_RS17535 (WP_145248637.1, 404 aa)
- QueA, S-adenosylmethionine:tRNA-ribosyltransferase-isomerase (queuine synthetase) (COG0809; EC 2.4.99.17): Pan181_RS16925 (WP_145248423.1, 353 aa)
- QueC, 7-cyano-7-deazaguanine synthase (queuosine biosynthesis) (COG0603; EC 6.3.4.20): Pan181_RS10325 (WP_197529135.1, 236 aa)
- QueD, 6-pyruvoyl-tetrahydropterin synthase (COG0720; EC 4.1.2.50): Pan181_RS12225 (WP_145247103.1, 133 aa), Pan181_RS20950 (WP_145249759.1, 161 aa)
- QueE, 7-carboxy-7-deazaguanine synthase NrdG/QueE (COG0602; EC:4.3.99.3): Pan181_RS10330 (WP_145246736.1, 228 aa)
- QueFC, NADPH-dependent 7-cyano-7-deazaguanine reductase QueF, C-terminal domain (COG0780; EC 1.7.1.13): Pan181_RS10320 (WP_145246735.1, 118 aa)
- QueG, Epoxyqueuosine reductase QueG (queuosine biosynthesis) (COG1600; EC 1.17.99.6): Pan181_RS12760 (WP_231943830.1, 389 aa)
- SpoU, tRNA G18 (ribose-2'-O)-methylase SpoU (COG0566; EC 2.1.1.34): Pan181_RS22420 (WP_145250456.1, 166 aa), Pan181_RS22635 (WP_145250564.1, 265 aa)
- TadA, tRNA(Arg) A34 adenosine deaminase TadA (COG0590; EC 3.5.4.33): Pan181_RS08840 (WP_145246479.1, 151 aa), Pan181_RS16335 (WP_145248211.1, 205 aa), Pan181_RS22130 (WP_145250313.1, 154 aa)
- RluF, tRNA(Tyr)-35 pseudouridylate synthase RluF (COG1187): Pan181_RS11745 (WP_145247015.1, 360 aa)
- Tgt, Queuine/archaeosine tRNA-ribosyltransferase (COG0343; EC 2.4.2.29): Pan181_RS06910 (WP_145246131.1, 390 aa)
- TilS, tRNA(Ile)-lysidine synthase TilS/MesJ or tRNA-C32 2-thiocytidine synthase TtcA (COG0037; EC 6.3.4.19;EC 2.8.1.-): Pan181_RS06800 (WP_145246111.1, 339 aa)
- Dcm, tRNA-C38 C5-methylase DNMT2/TRDMT1 (COG0270; EC 2.1.1.204): Pan181_RS00265 (WP_145244926.1, 396 aa)
- CmoM, tRNA-U34 5-carboxymethoxyuridine methylase CmoM (COG2227; EC:2.1.1.-): Pan181_RS02995 (WP_231943737.1, 265 aa), Pan181_RS03075 (WP_315861136.1, 259 aa), Pan181_RS05625 (WP_145245902.1, 546 aa), Pan181_RS10030 (WP_145246686.1, 167 aa), Pan181_RS22320 (WP_197528601.1, 260 aa)
- TapT, tRNA-U47 aminocarboxypropyltransferase TapT (COG1187; EC:2.5.1.25): Pan181_RS11745 (WP_145247015.1, 360 aa)
- TrmL, tRNA(Leu) C34 or U34 (ribose-2'-O)-methylase TrmL, contains SPOUT domain (COG0219; EC 2.1.1.207): Pan181_RS08550 (WP_145246429.1, 172 aa)
- TrmR, tRNA 5-hydroxyU34 O-methylase TrmR/YrrM (COG4122; EC 2.1.1.-): Pan181_RS02990 (WP_145245419.1, 222 aa), Pan181_RS14210 (WP_145247460.1, 230 aa)
- Trm14, tRNA-G6 N2-methylase Trm14 (COG0116; EC 2.1.1.256): Pan181_RS16250 (WP_145248176.1, 802 aa)
- TruA, tRNA-U38,U39,U40 pseudouridine synthase TruA (COG0101; EC 5.4.99.12): Pan181_RS09785 (WP_197529111.1, 257 aa)
- TruB, tRNA-U55 pseudouridine synthase TruB (COG0130; EC 5.4.99.25): Pan181_RS17385 (WP_145248576.1, 289 aa)
Not found in this genome: TcdA (COG1179), Bud32 (COG3642), Pcc1 (COG2892), Trm11 (COG1041), MnmC (COG4121), CCA1 (COG1746), Cgi121 (COG1617), Gcd14 (COG2519), Pus10 (COG1258), SEN2 (COG1676), SelU (COG2603), Tan1 (COG1818), Thg1 (COG4021), TiaS (COG1571), TmcA (COG1444), TmcAL (COG1323), Trl1 (COG5324), Trm4 (COG0144), Trm5 (COG2520), Trm7 (COG0293), TrmA (COG2265), TrmFO (COG1206), TrmJ (COG0565), CmoB (COG0500), TrmK (COG2384), TrmN6 (COG4123), TrmO (COG1720), TrmY (COG1901), Trm1 (COG1867), Trm10 (COG2419), TruD (COG0585), Tyw1 (COG0731), Tyw3 (COG1590),  (COG2117)

Pathway or system: tRNA modification.
